L-ascorbate biosynthesis in Nocardia speluncae

Class: Cofactor biosynthesis. Proteins placed by automatic annotation (unreviewed entries).

Other members. Genes: HGA13_12515 (A0A846XJA7)
